Organism: Zea mays CML322
Source: MaizeGDB_E2P2_CML322 E2P2 pathway table (computationally predicted pathway/genome database)

Reaction steps:
1. methylsalicylate + H2O => H+ + salicylate + methanol (EC 3.1.1.1)
   enzyme: carboxylesterase, encoded by Zm00025ab011580, Zm00025ab039610, Zm00025ab039620, Zm00025ab041480, Zm00025ab068510, Zm00025ab093820, Zm00025ab097080, Zm00025ab102230, Zm00025ab104070, Zm00025ab104100, Zm00025ab115690, Zm00025ab115710, Zm00025ab120610, Zm00025ab120620, Zm00025ab122870, Zm00025ab123150, Zm00025ab123160, Zm00025ab123260, Zm00025ab124740, Zm00025ab127260, Zm00025ab127280, Zm00025ab127290, Zm00025ab136040, Zm00025ab149670, Zm00025ab152620, Zm00025ab170250, Zm00025ab186740, Zm00025ab186890, Zm00025ab189930, Zm00025ab203000, Zm00025ab203010, Zm00025ab210050, Zm00025ab212260, Zm00025ab221310, Zm00025ab234030, Zm00025ab237710, Zm00025ab246930, Zm00025ab247720, Zm00025ab254590, Zm00025ab275930, Zm00025ab282790, Zm00025ab282800, Zm00025ab282830, Zm00025ab286860, Zm00025ab289060, Zm00025ab295820, Zm00025ab298990, Zm00025ab299150, Zm00025ab299160, Zm00025ab303460, Zm00025ab305490, Zm00025ab311440, Zm00025ab311460, Zm00025ab311470, Zm00025ab311490, Zm00025ab311500, Zm00025ab319470, Zm00025ab320810, Zm00025ab326940, Zm00025ab327180, Zm00025ab327230, Zm00025ab327240, Zm00025ab327270, Zm00025ab327290, Zm00025ab327300, Zm00025ab327310, Zm00025ab339520, Zm00025ab341550, Zm00025ab341560, Zm00025ab341590, Zm00025ab341610, Zm00025ab341620, Zm00025ab341980, Zm00025ab348800, Zm00025ab348810, Zm00025ab351230, Zm00025ab351250, Zm00025ab351260, Zm00025ab351320, Zm00025ab355190, Zm00025ab362740, Zm00025ab363020, Zm00025ab364140, Zm00025ab364150, Zm00025ab365230, Zm00025ab379340, Zm00025ab386880, Zm00025ab386890, Zm00025ab390610, Zm00025ab390660, Zm00025ab392160, Zm00025ab398020, Zm00025ab413730, Zm00025ab440620
2. acibenzolar-S-methyl + H2O => acibenzolar + methanol (EC 3.1.1.1)
   no enzyme is linked to this step in the database

Genes (94): Zm00025ab011580, Zm00025ab039610, Zm00025ab039620, Zm00025ab041480, Zm00025ab068510, Zm00025ab093820, Zm00025ab097080, Zm00025ab102230, Zm00025ab104070, Zm00025ab104100, Zm00025ab115690, Zm00025ab115710, Zm00025ab120610, Zm00025ab120620, Zm00025ab122870, Zm00025ab123150, Zm00025ab123160, Zm00025ab123260, Zm00025ab124740, Zm00025ab127260, Zm00025ab127280, Zm00025ab127290, Zm00025ab136040, Zm00025ab149670, Zm00025ab152620, Zm00025ab170250, Zm00025ab186740, Zm00025ab186890, Zm00025ab189930, Zm00025ab203000, Zm00025ab203010, Zm00025ab210050, Zm00025ab212260, Zm00025ab221310, Zm00025ab234030, Zm00025ab237710, Zm00025ab246930, Zm00025ab247720, Zm00025ab254590, Zm00025ab275930, Zm00025ab282790, Zm00025ab282800, Zm00025ab282830, Zm00025ab286860, Zm00025ab289060, Zm00025ab295820, Zm00025ab298990, Zm00025ab299150, Zm00025ab299160, Zm00025ab303460, Zm00025ab305490, Zm00025ab311440, Zm00025ab311460, Zm00025ab311470, Zm00025ab311490, Zm00025ab311500, Zm00025ab319470, Zm00025ab320810, Zm00025ab326940, Zm00025ab327180, Zm00025ab327230, Zm00025ab327240, Zm00025ab327270, Zm00025ab327290, Zm00025ab327300, Zm00025ab327310, Zm00025ab339520, Zm00025ab341550, Zm00025ab341560, Zm00025ab341590, Zm00025ab341610, Zm00025ab341620, Zm00025ab341980, Zm00025ab348800, Zm00025ab348810, Zm00025ab351230, Zm00025ab351250, Zm00025ab351260, Zm00025ab351320, Zm00025ab355190, Zm00025ab362740, Zm00025ab363020, Zm00025ab364140, Zm00025ab364150, Zm00025ab365230, Zm00025ab379340, Zm00025ab386880, Zm00025ab386890, Zm00025ab390610, Zm00025ab390660, Zm00025ab392160, Zm00025ab398020, Zm00025ab413730, Zm00025ab440620

This is the pathway methylsalicylate degradation

Identifier: PWY18C3-24
Pathway class: Metabolic Clusters; Phenylpropanoid Derivative Degradation
Linked pathways: methylsalicylate -> methylsalicylate biosynthesis
Expected taxonomic range: Magnoliopsida
Expected taxonomic range: Magnoliopsida
References: PMID 2088175, 11459065, 7858199, 17746925, 9489012, 12297650, 18631626, 8758979, 8624439, 17108957, 15337097, 17834449, 12837250, 22785561, 22699612, 19820324, 21535470, 25584724, 27303403, 20687805, 19131332, 17916738, 14673096, 12223676, 15668381, 20621100

Summary (from the reference record of this pathway):
The conversion of methylsalicylate to salicylate is part of the systemic acquired resistance (SAR) in plants. Plant defense is based on the interaction between pathogen and host on the molecular level, often referred to as gene-for-gene interaction [PMID 2088175] which elicits a response such as ion flux changes, increased production of reactive oxygen species (ROS) or the release/production of salicylate, nitric oxide and increased expression of pathogen related (PR) genes [PMID 11459065]. The hydroxybenzoate salicylate has been recognized as a stress hormone that functions as a signal in the SAR pathway in plants [PMID 7858199]. It has been proposed to be involved in the activation of plant defensive actions at both the infection as well as distal, uninfected sites, hence acting systemically. Plants attacked by pathogens often accumulate high amounts of salicylate [PMID 17746925]. Salicylate can be metabolized in plants in various ways and may occur as a methylated [PMID 9489012] (see methylsalicylate biosynthesis) or glucose conjugated compound [PMID 12297650] (compare also with phenylpropanoid volatiles glycoconjugation (tomato)). The expression of pathogen related (PR) genes in tobacco when infected with the tobacco mosaic virus (TMV) is similar to PR gene expressions after treatment with exogenous salicylate [PMID 18631626]. At the same time levels of methylsalicylate rise up in response to pathogen invasion. Aside from pathogen infections systemic acquired resistance (SAR) has been reported to be induced by a number of chemicals such as the above mentioned salicylate but also the synthetic compound acibenzolar-S-methyl [PMID 8758979] and at least for local resistance 2,2,2,2'-tetra-fluoroacetophenone [PMID 20687805, 19131332]. The former is widely used in agriculture because of its low toxicological impact on plants compared to commercially used pesticides [PMID 8624439]. The plant immune system is fine-tuned to attacks of pathogens and may respond directly or indirectly in various ways, for instance in form of a hypersensitive response (HR) [PMID 17108957]. There are still many open questions regarding the SAR immune response in plants but a clearer picture of the process has been obtained over the last years (reviewed in [PMID 7858199]). Although salicylate has been reported to be involved in many developmental processes in plants including thermogenesis [PMID 17834449] and stresses of biotic or abiotic nature the main focus of research was upon its role in plant immune responses and respective signaling pathways. The mechanism through which salicylate operates in the SAR immune response appears to be via methylsalicylate, which functions as a mobile signal in the phloem [PMID 17916738] and is re-converted to salicylate at the target issues by the action of the methylsalicylate esterase. The released salicylate then initiates the SAR response and induces the expression of NPR genes [PMID 15337097]. The latter, particularly NPR1 might be induced via redox changes [PMID 12837250] and has also been shown to interact with other NPR genes [PMID 22785561, 22699612]. However, not all immune responses in plants are upregulated in the same way. Some defense related pathways are responsive to salicylate but independent of NPR1 [PMID 19820324, 21535470]. Consequently, salicylate may not act as an receptor in the traditional sense but through many targets in various developmental processes related to biochemistry, physiology and pathology in plants and animals ([PMID 14673096, 25584724] and summarized in [PMID 27303403]). The purified methylsalicylate esterase from Nicotiana tabacum (SABP2) [PMID 12223676] was studied with respect to local and systemic resistance against the tobacco mosaic virus (TMV) [PMID 14673096]. Biochemical and structural research of the protein revealed the high affinity towards salicylate which allows the regulation of the enzyme at distal, unaffected tissues. The catalytic triad characteristic for the α/β hydrolase superfamily (Ser-81, His-238, and Asp-210) was present in SABP2 with Ser-81 being determined as essential for esterase activity [PMID 15668381]. The SABP2 encoded protein was shown to also catalyze the conversion of acibenzolar-S-methyl to acibenzolar. Interestingly, SABP2 silenced plants treated with acibenzolar-S-methyl (ASM) were unable to induce the expression of pathogenesis related (PR) genes, especially PR-1 whereas the same plants treated with the esterase product, i.e. acibenzolar elicit a SAR response. This indicates that the SABP2 encoded methylsalicylate esterase does not act as receptor in the SAR immune response but rather as a biochemical mediator in the SAR signaling pathway [PMID 20621100]. In contrast to tobacco which has very low concentrations of salicylate in non-induced tissues, potato (Solanum tuberosum) contains naturally rather high amounts of salicylate. Nevertheless, the methylsalicyl esterase (MES1) characterized from potato exhibited not only comparable biochemical properties but also, via its catalyzed reaction to form salicylate from methylsalicylate, elicited corresponding immune responses in this plant. In general, silencing of MES1 in Solanum tuberosum resulted in a different SAR, increased the level of methylsalicylate at induced leaves under concurrent decreased levels of salicylate at distal, untreated tissues and diminished the expression of pathogen-related (PR) genes, e.g. PR-1 [PMID 20687805].
